Ether lipid biosynthesis in Tetrahymena thermophila SB210

Class: Glycerolipid metabolism. Proteins placed by automatic annotation (unreviewed entries).

Member: alkylglycerone-phosphate synthase (EC 2.5.1.26). Genes: TTHERM_00053800 (I7MDB4)
  a long chain fatty alcohol + a 1-acylglycerone 3-phosphate = a 1-O-alkylglycerone 3-phosphate + a long-chain fatty acid + H(+) [RHEA:36171]
